# One carbon pool by folate - Planktothrix pseudagardhii
KEGG pathway ppsu00670
Organism: Planktothrix pseudagardhii (Prokaryotes > Bacteria > Cyanobacteriota > Planktothrix)
Derived from the reference map by orthology, which does not show that the pathway is active here.
Class: Metabolism > Metabolism of cofactors and vitamins

## C1-unit interconversion, prokaryotes (module M00140, partly present)
Step 1: Tetrahydrofolate <=> 5,10-Methylenetetrahydrofolate. 5,10-Methylenetetrahydrofolate + Glycine + H2O <=> Tetrahydrofolate + L-Serine (R00945, EC 2.1.2.1). Catalysed by glycine hydroxymethyltransferase: glyA (NO713_02006).
Step 2: 5,10-Methylenetetrahydrofolate <=> 5,10-Methenyltetrahydrofolate. 5,10-Methylenetetrahydrofolate + NADP+ <=> 5,10-Methenyltetrahydrofolate + NADPH (R01220, EC 1.5.1.5). Catalysed by methylenetetrahydrofolate dehydrogenase (NADP+) / methenyltetrahydrofolate cyclohydrolase: folD (NO713_00092).
Step 3: 5,10-Methenyltetrahydrofolate <=> 10-Formyltetrahydrofolate. 5,10-Methenyltetrahydrofolate + H2O <=> 10-Formyltetrahydrofolate + H+ (R01655, EC 3.5.4.9). Catalysed by methylenetetrahydrofolate dehydrogenase (NADP+) / methenyltetrahydrofolate cyclohydrolase: folD.
Step 4: 10-Formyltetrahydrofolate <=> Tetrahydrofolate. Reaction R00943. No gene is listed for this step.

## Methionine degradation (module M00035, partly present)
Step 1: L-Methionine => S-Adenosyl-L-methionine. Orthophosphate + Diphosphate + S-Adenosyl-L-methionine <=> ATP + L-Methionine + H2O (R00177, EC 2.5.1.6). Catalysed by S-adenosylmethionine synthetase: metK (NO713_01249).
Step 2: S-Adenosyl-L-methionine => S-Adenosyl-L-homocysteine. S-Adenosyl-L-methionine + DNA cytosine <=> S-Adenosyl-L-homocysteine + 5-Methylcytosine in DNA (R04858, EC 2.1.1.37). Catalysed by DNA (cytosine-5)-methyltransferase 1: ngoBIM (NO713_01283), xorIIM (NO713_01354), hphIAM (NO713_01397), hgiDIIM (NO713_01839), hindVM (NO713_02254), nmeDIMP (NO713_02933), banIM (NO713_03428), ddeIM (NO713_03944), ngoFVIIM (NO713_03951), hphIAM (NO713_04201), hgiDIM (NO713_04701), dsaVM (NO713_04709), ngoBIM (NO713_05185).
Step 3: S-Adenosyl-L-homocysteine => L-Homocysteine. S-Adenosyl-L-homocysteine + H2O <=> Adenosine + L-Homocysteine (R00192, EC 3.13.2.1). Catalysed by adenosylhomocysteinase: ahcY (NO713_05186).
Step 4: L-Serine + L-Homocysteine => L-Cystathionine. Reaction R01290. No gene is listed for this step.

## Further reactions
  5-Methyltetrahydrofolate <=> Tetrahydrofolate. 5-Methyltetrahydrofolate + L-Homocysteine <=> Tetrahydrofolate + L-Methionine (R00946, EC 2.1.1.13). Catalysed by 5-methyltetrahydrofolate--homocysteine methyltransferase: metH (NO713_02347).
  Tetrahydrofolate <=> 5,10-Methylenetetrahydrofolate. [Protein]-S8-aminomethyldihydrolipoyllysine + Tetrahydrofolate <=> Dihydrolipoylprotein + 5,10-Methylenetetrahydrofolate + Ammonia (R04125, EC 2.1.2.10). Catalysed by glycine cleavage system T protein (aminomethyltransferase): gcvT (NO713_02562).
  5,10-Methylenetetrahydrofolate <=> Tetrahydrofolate. 5,10-Methylenetetrahydrofolate + dUMP + NADPH + H+ <=> Tetrahydrofolate + dTMP + NADP+ (R06613, EC 2.1.1.148). Catalysed by thymidylate synthase (FAD): NO713_05280.
  5,10-Methylenetetrahydrofolate => 5-Methyltetrahydrofolate. 5-Methyltetrahydrofolate + NAD+ <=> 5,10-Methylenetetrahydrofolate + NADH + H+ (R07168, EC 1.5.1.54). Catalysed by methylenetetrahydrofolate reductase (NADH): yitJ (NO713_03973).
  5,10-Methenyltetrahydrofolate => Folinic acid. Folinic acid <=> 5,10-Methenyltetrahydrofolate + H2O (R02300, EC 2.1.2.10). Catalysed by glycine cleavage system T protein (aminomethyltransferase): gcvT.
  Folinic acid => 5,10-Methenyltetrahydrofolate. ATP + Folinic acid + H+ <=> ADP + Orthophosphate + 5,10-Methenyltetrahydrofolate (R02301, EC 6.3.3.2). Catalysed by 5-formyltetrahydrofolate cyclo-ligase: NO713_02014.
  5,10-Methenyltetrahydrofolate => Tetrahydrofolate. 5'-Phosphoribosylglycinamide + 5,10-Methenyltetrahydrofolate + H2O <=> 5'-Phosphoribosyl-N-formylglycinamide + Tetrahydrofolate (R04326, EC 2.1.2.2). Catalysed by phosphoribosylglycinamide formyltransferase 1: Gart (NO713_01530).
  10-Formyltetrahydrofolate => Tetrahydrofolate. 10-Formyltetrahydrofolate + H2O <=> Formate + Tetrahydrofolate (R00944, EC 3.5.1.10). Catalysed by formyltetrahydrofolate deformylase: purU (NO713_02072).
  10-Formyltetrahydrofolate <=> Tetrahydrofolate. 10-Formyltetrahydrofolate + 5'-Phosphoribosylglycinamide <=> Tetrahydrofolate + 5'-Phosphoribosyl-N-formylglycinamide (R04325, EC 2.1.2.2). Catalysed by phosphoribosylglycinamide formyltransferase 1: Gart.
  10-Formyltetrahydrofolate <=> Tetrahydrofolate. 10-Formyltetrahydrofolate + 1-(5'-Phosphoribosyl)-5-amino-4-imidazolecarboxamide <=> Tetrahydrofolate + 1-(5'-Phosphoribosyl)-5-formamido-4-imidazolecarboxamide (R04560, EC 2.1.2.3). Catalysed by phosphoribosylaminoimidazolecarboxamide formyltransferase / IMP cyclohydrolase: purH (NO713_04536).

## Other genes on the map
  gcvP (NO713_04188): Glycine dehydrogenase (decarboxylating) [K00281; EC 1.4.4.2]
  lpdA (NO713_02103): Dihydrolipoyl dehydrogenase [K00382; EC 1.8.1.4]
  gcvH (NO713_01275): glycine cleavage system H protein [K02437]

## Modules complete in this genome
  Glycine cleavage system (M00621)
